Organism: Rattus norvegicus (translated from human by orthology)

Regulation collected from pathway and interaction resources:
1. Myo15a activates [this gene product] [HINT, HPRD, SPIKE; PMID 33626355, 15590698, 15654330, 17619105]
2. Adgrv1 activates [this gene product] [SPIKE; PMID 17567809]
3. A0A0G2JSI8 regulates transcription of [this gene product] [HTRIdb; PMID 20610535]
4. Foxp3 regulates transcription of [this gene product] [HTRIdb; PMID 20554955]
5. Binding partners, no direction known: Lrp4 [HPRD, SPIKE; PMID 12421765, 17145710]; Myo7a [HPRD, SPIKE; PMID 15590698]; Ush2a [SPIKE; PMID 16301217]

Target: A6J7Y3
Identifier: A6J7Y3